Organism: Xanthomonas populi. Proteins placed by automatic annotation (unreviewed entries).

Member: enoyl-[acyl-carrier-protein] reductase (NADH) (EC 1.3.1.9); trans-2-enoyl-CoA reductase (NAD(+)) (EC 1.3.1.44). Genes: fabV (XpopCFBP1817_06755, A0A2S7ETC5)
  a 2,3-saturated acyl-[ACP] + NAD(+) = a (2E)-enoyl-[ACP] + NADH + H(+) [RHEA:10240]
  a 2,3-saturated acyl-CoA + NAD(+) = a (2E)-enoyl-CoA + NADH + H(+) [RHEA:18177]
Member: beta-ketoacyl-[acyl-carrier-protein] synthase III (EC 2.3.1.180). Genes: fabH (XpopCFBP1817_15100, A0A2S7ELQ1)
  malonyl-[ACP] + acetyl-CoA + H(+) = 3-oxobutanoyl-[ACP] + CO2 + CoA [RHEA:12080]
Member: 3-hydroxyacyl-[acyl-carrier-protein] dehydratase (EC 4.2.1.59); trans-2-decenoyl-[acyl-carrier-protein] isomerase (EC 5.3.3.14). Genes: fabA (XpopCFBP1817_13645, A0A2S7EMG2)
  a (3R)-hydroxyacyl-[ACP] = a (2E)-enoyl-[ACP] + H2O [RHEA:13097]
  (3R)-hydroxydecanoyl-[ACP] = (2E)-decenoyl-[ACP] + H2O [RHEA:41860]
  (2E)-decenoyl-[ACP] = (3Z)-decenoyl-[ACP] [RHEA:23568]
Member: 3-oxoacyl-[acyl-carrier-protein] reductase (EC 1.1.1.100). Genes: fabG (XpopCFBP1817_15115, A0A2S7ELQ7)
  a (3R)-hydroxyacyl-[ACP] + NADP(+) = a 3-oxoacyl-[ACP] + NADPH + H(+) [RHEA:17397]
Member: beta-ketoacyl-[acyl-carrier-protein] synthase I (EC 2.3.1.41). Genes: XpopCFBP1817_13640 (A0A2S7EMD8)
  a fatty acyl-[ACP] + malonyl-[ACP] + H(+) = a 3-oxoacyl-[ACP] + holo-[ACP] + CO2 [RHEA:22836]
  (3Z)-decenoyl-[ACP] + malonyl-[ACP] + H(+) = 3-oxo-(5Z)-dodecenoyl-[ACP] + holo-[ACP] + CO2 [RHEA:54940]
Member: beta-ketoacyl-[acyl-carrier-protein] synthase I (EC 2.3.1.41); beta-ketoacyl-[acyl-carrier-protein] synthase II (EC 2.3.1.179). Genes: fabF (XpopCFBP1817_15125, A0A2S7ELP5)
  a fatty acyl-[ACP] + malonyl-[ACP] + H(+) = a 3-oxoacyl-[ACP] + holo-[ACP] + CO2 [RHEA:22836]
  (9Z)-hexadecenoyl-[ACP] + malonyl-[ACP] + H(+) = 3-oxo-(11Z)-octadecenoyl-[ACP] + holo-[ACP] + CO2 [RHEA:55040]
Other members. Genes: acpP (XpopCFBP1817_15120, A0A2S7ELP3), XpopCFBP1817_09745 (A0A2S7EPL3), accB (XpopCFBP1817_08155, A0A2S7ER95)

Pathway: fatty acid biosynthesis (lipid metabolism) in Xanthomonas populi.
